# Styrene degradation - Achromobacter sp. B7
KEGG pathway achb00643
Organism: Achromobacter sp. B7 (Prokaryotes > Bacteria > Betaproteobacteria > Achromobacter)
Derived from the reference map by orthology, which does not show that the pathway is active here.
Class: Metabolism > Xenobiotics biodegradation and metabolism

[Reactions]
  Homogentisate => 4-Maleylacetoacetate. Homogentisate + Oxygen <=> 4-Maleylacetoacetate (R02519, EC 1.13.11.5). Catalysed by homogentisate 1,2-dioxygenase: DVB37_24005.
  4-Maleylacetoacetate <=> 4-Fumarylacetoacetate (R03181, EC 5.2.1.2). Catalysed by maleylacetoacetate isomerase: maiA (DVB37_07070), maiA (DVB37_25360).
  4-Fumarylacetoacetate => Fumarate + Acetoacetate. Acetoacetate + Fumarate <=> 4-Fumarylacetoacetate + H2O (R01364, EC 3.7.1.2). Catalysed by fumarylacetoacetase: fahA (DVB37_24010).
  Acrylic acid => Propenoyl-CoA. Acetyl-CoA + Acrylic acid <=> Acetate + Propenoyl-CoA (R05509, EC 2.8.3.12). Catalysed by glutaconate CoA-transferase, subunit A: DVB37_18350; glutaconate CoA-transferase, subunit B: DVB37_18345.
  Acrylamide => Acrylic acid. Acrylic acid + Ammonia <=> Acrylamide + H2O (R05551, EC 3.5.1.4). Catalysed by amidase: DVB37_00775, DVB37_08090, DVB37_11600, DVB37_20140, DVB37_23240, DVB37_23325.
  Phenylacetaldehyde => Phenylacetic acid. Phenylacetaldehyde + NAD+ + H2O <=> Phenylacetic acid + NADH + H+ (R02536, EC 1.2.1.39). Catalysed by phenylacetaldehyde dehydrogenase: DVB37_08340.
  2-Phenylacetamide => Phenylacetic acid. 2-Phenylacetamide + H2O <=> Phenylacetic acid + Ammonia (R02540, EC 3.5.1.4). Catalysed by amidase: DVB37_00775, DVB37_08090, DVB37_11600, DVB37_20140, DVB37_23240, DVB37_23325.
  Phenylacetonitrile => Phenylacetic acid. Phenylacetonitrile + 2 H2O <=> Phenylacetic acid + Ammonia (R07855, EC 3.5.5.1). Catalysed by nitrilase: DVB37_05130.
